Methionine biosynthesis in Candidatus Steffania adelgidicola

Genome GCF_020541225.1 (Gammaproteobacteria); 3 of 10 orthologous groups present.

- ThrA, Homoserine dehydrogenase (COG0460; EC 1.1.1.3): GFK82_RS03700 (WP_226811305.1, 819 aa)
  (1) L-homoserine + NAD(+) = L-aspartate 4-semialdehyde + NADH + H(+). (2) L-homoserine + NADP(+) = L-aspartate 4-semialdehyde + NADPH + H(+)
- MetE, Methionine synthase II (cobalamin-independent) (COG0620; EC 2.1.1.14): GFK82_RS02030 (WP_226810287.1, 759 aa)
  5-methyltetrahydropteroyltri-L-glutamate + L-homocysteine = tetrahydropteroyltri-L-glutamate + L-methionine
- MetK, S-adenosylmethionine synthetase (COG0192; EC 2.5.1.6): GFK82_RS02760 (WP_226810408.1, 388 aa)
  L-methionine + ATP + H2O = S-adenosyl-L-methionine + phosphate + diphosphate
Not found in this genome: MetA (COG1897), MetC (COG0626), MET2 (COG2021), MET17 (COG2873), MetH1 (COG0646), MetH2 (COG1410), MetK2 (COG1812)
